Pathway: Riboflavin metabolism - Saccharolobus solfataricus P2
KEGG pathway sso00740
Organism: Saccharolobus solfataricus P2 (Prokaryotes > Archaea > Thermoproteota > Saccharolobus)
Genes are placed on KEGG's reference pathway by orthology. The organism may not use every step.
Class: Metabolism > Metabolism of cofactors and vitamins

Riboflavin biosynthesis, fungi, GTP => riboflavin/FMN/FAD (module M00911, partly present)
1. GTP => 2,5-Diamino-6-(5-phospho-D-ribosylamino)pyrimidin-4(3H)-one. Reaction R00425. No gene is listed for this step.
2. 2,5-Diamino-6-(5-phospho-D-ribosylamino)pyrimidin-4(3H)-one => 2,5-Diamino-6-(5-phospho-D-ribitylamino)pyrimidin-4(3H)-one. 2,5-Diamino-6-(5-phospho-D-ribosylamino)pyrimidin-4(3H)-one + NADH + H+ <=> 2,5-Diamino-6-(5-phospho-D-ribitylamino)pyrimidin-4(3H)-one + NAD+ (R09375, EC 1.1.1.302). Catalysed by 2,5-diamino-6-(ribosylamino)-4(3H)-pyrimidinone 5'-phosphate reductase: ribD (SSO2097). Alternatively: 2,5-Diamino-6-(5-phospho-D-ribosylamino)pyrimidin-4(3H)-one + NADPH + H+ <=> 2,5-Diamino-6-(5-phospho-D-ribitylamino)pyrimidin-4(3H)-one + NADP+ (R09376, EC 1.1.1.302). Catalysed by 2,5-diamino-6-(ribosylamino)-4(3H)-pyrimidinone 5'-phosphate reductase: ribD.
3. 2,5-Diamino-6-(5-phospho-D-ribitylamino)pyrimidin-4(3H)-one => 5-Amino-6-(5'-phospho-D-ribitylamino)uracil. Reaction R09377. No gene is listed for this step.
4. 5-Amino-6-(5'-phospho-D-ribitylamino)uracil => 5-Amino-6-(1-D-ribitylamino)uracil. Reaction R07280. No gene is listed for this step.
5. New starting compound: D-Ribulose 5-phosphate => L-3,4-Dihydroxybutan-2-one 4-phosphate. D-Ribulose 5-phosphate <=> L-3,4-Dihydroxybutan-2-one 4-phosphate + Formate (R07281, EC 4.1.99.12). Catalysed by 3,4-dihydroxy 2-butanone 4-phosphate synthase: ribA (SSO0402).
6. 5-Amino-6-(1-D-ribitylamino)uracil + L-3,4-Dihydroxybutan-2-one 4-phosphate => 6,7-Dimethyl-8-(D-ribityl)lumazine. 5-Amino-6-(1-D-ribitylamino)uracil + L-3,4-Dihydroxybutan-2-one 4-phosphate <=> 6,7-Dimethyl-8-(D-ribityl)lumazine + 2 H2O + Orthophosphate (R04457, EC 2.5.1.78). Catalysed by 6,7-dimethyl-8-ribityllumazine synthase: ribH (SSO0400).
7. 6,7-Dimethyl-8-(D-ribityl)lumazine => Riboflavin. 2 6,7-Dimethyl-8-(D-ribityl)lumazine <=> Riboflavin + 5-Amino-6-(1-D-ribitylamino)uracil (R00066, EC 2.5.1.9). Catalysed by riboflavin synthase: ribC (SSO0401).
8. Riboflavin => FMN. Reaction R00549. No gene is listed for this step.
9. FMN => FAD. ATP + FMN <=> Diphosphate + FAD (R00161, EC 2.7.7.2). Catalysed by FAD synthetase: SSO0954.

Further reactions
- GTP => 2-Amino-5-formylamino-6-(5-phospho-D-ribosylamino)pyrimidin-4(3H)-one. GTP + 3 H2O <=> 2-Amino-5-formylamino-6-(5-phospho-D-ribosylamino)pyrimidin-4(3H)-one + 2 Orthophosphate (R07306, EC 3.5.4.29). Catalysed by GTP cyclohydrolase IIa: SSO0399.
- Riboflavin => FMN. CTP + Riboflavin <=> CDP + FMN (R08574, EC 2.7.1.161). Catalysed by riboflavin kinase, archaea type: SSO0955.
- Reduced FMN => Dimethylbenzimidazole. Reduced FMN + Oxygen <=> Dimethylbenzimidazole + D-Erythrose 4-phosphate + H2O (R09083, EC 1.13.11.79). Catalysed by 5,6-dimethylbenzimidazole synthase: SSO2560.
- Dimethylallyl phosphate + Reduced FMN => Prenylated FMNH2. Dimethylallyl phosphate + Reduced FMN <=> Prenylated FMNH2 + Orthophosphate (R11225, EC 2.5.1.129). Catalysed by flavin prenyltransferase: SSO0437.
- Dimethylallyl diphosphate => Dimethylallyl phosphate. Dimethylallyl diphosphate + H2O <=> Dimethylallyl phosphate + Orthophosphate (R12896, EC 3.6.1.-). Catalysed by ADP-ribose diphosphatase: SSO2167.
